Lipoprotein biosynthesis (diacylglyceryl transfer) in Mycolicibacterium doricum

Class: Protein modification. Proteins placed by automatic annotation (unreviewed entries).

Member: phosphatidylglycerol--prolipoprotein diacylglyceryl transferase (EC 2.5.1.145). Genes: lgt (AWC01_02545, A0A1X1TK30)
  L-cysteinyl-[prolipoprotein] + a 1,2-diacyl-sn-glycero-3-phospho-(1'-sn-glycerol) = an S-1,2-diacyl-sn-glyceryl-L-cysteinyl-[prolipoprotein] + sn-glycerol 1-phosphate + H(+) [RHEA:56712]
